Organism: Rattus norvegicus (translated from human by orthology)
Evidence: text mining, prediction, high-throughput screens or automatic expansion of pathway diagrams; not curated as such by hand

Text-mined or predicted regulation:
- Phosphorylation at Ser214 by Csnk2a2 [KEA; PMID 17570479]
- Phosphorylation at Ser215 by Csnk2a2 [KEA; PMID 17570479]

Target: Chd1
Identifier: D4AAG9